# Propanoate metabolism - Longicatena caecimuris
KEGG pathway lcg00640
Organism: Longicatena caecimuris (Prokaryotes > Bacteria > other Bacillota > Longicatena)
Derived from the reference map by orthology, which does not show that the pathway is active here.
Class: Metabolism > Carbohydrate metabolism

Reactions:
* Propanoyl-CoA <=> Propenoyl-CoA. Electron-transferring flavoprotein + Propanoyl-CoA <=> Reduced electron-transferring flavoprotein + Propenoyl-CoA (R04432, EC 1.3.8.1). Catalysed by butyryl-CoA dehydrogenase: bcd2 (L3BBH23_12460).
* Propanoyl phosphate <=> Propanoyl-CoA. Propanoyl-CoA + Orthophosphate <=> Propanoyl phosphate + CoA (R00921, EC 2.3.1.8). Catalysed by phosphate acetyltransferase: eutD (L3BBH23_27910), pta (L3BBH23_04970).
* 2-Oxobutanoate <=> Propanoyl-CoA. 2-Oxobutanoate + CoA <=> Propanoyl-CoA + Formate (R06987, EC 2.3.1.54). Catalysed by formate C-acetyltransferase: pflB (L3BBH23_07640).
* Propanoate <=> Propanoyl-CoA. Acetyl-CoA + Propanoate <=> Acetate + Propanoyl-CoA (R00928, EC 2.8.3.1). Catalysed by propionate CoA-transferase: L3BBH23_12510.
* Propanoate <=> Propanoyl phosphate. ATP + Propanoate <=> ADP + Propanoyl phosphate (R01353, EC 2.7.2.1). Catalysed by acetate kinase: ackA (L3BBH23_13040).
* Acetyl-CoA => Malonyl-CoA. ATP + Acetyl-CoA + HCO3- <=> ADP + Orthophosphate + Malonyl-CoA (R00742, EC 6.4.1.2). Catalysed by acetyl-CoA carboxylase, biotin carboxylase subunit: accC (L3BBH23_21580); acetyl-CoA carboxylase carboxyl transferase subunit alpha: accA (L3BBH23_21560); acetyl-CoA carboxylase carboxyl transferase subunit beta: accD (L3BBH23_21570); acetyl-CoA carboxylase biotin carboxyl carrier protein: accB (L3BBH23_21590).
* 2-Hydroxybutanoic acid <=> 2-Oxobutanoate. 2-Hydroxybutanoic acid + NAD+ <=> 2-Oxobutanoate + NADH + H+ (R01000, EC 1.1.1.27). Catalysed by L-lactate dehydrogenase: ldh2 (L3BBH23_21270).
* Hydroxyacetone => Propane-1,2-diol. Propane-1,2-diol + NAD+ <=> Hydroxyacetone + NADH + H+ (R10717, EC 1.1.1.6). Catalysed by glycerol dehydrogenase: gldA (L3BBH23_15660).
* (S)-Lactaldehyde <=> Methylglyoxal. (S)-Lactaldehyde + NAD+ <=> Methylglyoxal + NADH + H+ (R10715, EC 1.1.1.6). Catalysed by glycerol dehydrogenase: gldA.
* (S)-Lactate <=> Lactoyl-CoA. Lactoyl-CoA + Propanoate <=> (S)-Lactate + Propanoyl-CoA (R01449, EC 2.8.3.1). Catalysed by propionate CoA-transferase: L3BBH23_12510.
